EMBL GEMs Hymenobacter daecheongensis DSM 21074: Glycine, serine, alanine, and threonine metabolism
Organism: Hymenobacter daecheongensis DSM 21074
4 reactions and 3 genes.
The model file names no subsystems; reactions are grouped by the subsystem or pathway that their identifiers have in BiGG, VMH, KEGG or MetaCyc, so a group may be only a fragment of its pathway.

1. Glycine C acetyltransferase  irreversible, EC 2.3.1.37
   L-2-Amino-3-oxobutanoate + CoA -> Acetyl-CoA + Glycine  (cytosol)
   Genes: WP_073110714.1

2. HSDx, EC 1.1.1.3
   L-Homoserine + NAD+ <-> L-Aspartate 4-semialdehyde + H+ + NADH  (cytosol)
   Genes: WP_084539147.1

3. L-allo-Threonine Aldolase, EC 4.1.2.5
   L-Allo-threonine -> Acetaldehyde + Glycine  (cytosol)
   Genes: WP_073105592.1

4. Threonine aldolase, EC 4.1.2.5
   L-Threonine -> Acetaldehyde + Glycine  (cytosol)
   Genes: WP_073105592.1

Genes: WP_073110714.1, WP_084539147.1, WP_073105592.1